DTTP biosynthesis in Paracoccus limosus

Class: Pyrimidine metabolism. Proteins placed by automatic annotation (unreviewed entries).

Member: thymidylate synthase (EC 2.1.1.45). Genes: thyA (GL279_14475, A0A844H4A8)
  dUMP + (6R)-5,10-methylene-5,6,7,8-tetrahydrofolate = 7,8-dihydrofolate + dTMP [RHEA:12104]
